Organism: Populus trichocarpa
Source: MapMan bin assignment (PLAZA 5.0)

Genes assigned to this bin (4):
- LOC7456362 (bifunctional dihydrofolate reductase-thymidylate synthase 1)
- LOC7477628 (bifunctional dihydrofolate reductase-thymidylate synthase)
- LOC7470002 (bifunctional dihydrofolate reductase-thymidylate synthase 1)
- Potri.005G230700

MapMan bin: Nucleotide metabolism > deoxynucleotides > biosynthesis > thymidylate synthase
Identifier: 6.3.1.2
Parent bin: Nucleotide metabolism > deoxynucleotides > biosynthesis
